Pyridoxal 5'-phosphate biosynthesis in Tumebacillus permanentifrigoris

Class: Cofactor biosynthesis. Proteins placed by automatic annotation (unreviewed entries).

Member: pyridoxal 5'-phosphate synthase (glutamine hydrolyzing) (EC 4.3.3.6). Genes: pdxS (C7459_1269, A0A316DPU7)
  aldehydo-D-ribose 5-phosphate + D-glyceraldehyde 3-phosphate + L-glutamine = pyridoxal 5'-phosphate + L-glutamate + phosphate + 3 H2O + H(+) [RHEA:31507]
Member: pyridoxal 5'-phosphate synthase (glutamine hydrolyzing) (EC 4.3.3.6); glutaminase (EC 3.5.1.2). Genes: pdxT (C7459_12610, A0A316D2L0)
  aldehydo-D-ribose 5-phosphate + D-glyceraldehyde 3-phosphate + L-glutamine = pyridoxal 5'-phosphate + L-glutamate + phosphate + 3 H2O + H(+) [RHEA:31507]
  L-glutamine + H2O = L-glutamate + NH4(+) [RHEA:15889]
